M569_08448 targets
Genlisea aurea, PlantRegMap

Method: promoter scan with the factor's binding motif, no further support

Genes with the motif in their promoter (463):
M569_11745, M569_03972, M569_03204, M569_11943, M569_05514, M569_13882, M569_07885, M569_08743, M569_10509, M569_13426, M569_02943, M569_01331, M569_02137, M569_12246, M569_00292, M569_15953, M569_13638, M569_14936, M569_13258, M569_15412, M569_11507, M569_02318, M569_06597, M569_02944, M569_07398,
M569_11290, M569_10561, M569_09126, M569_05436, M569_09072, M569_17002, M569_17060, M569_10935, M569_15639, M569_06486, M569_07001, M569_06296, M569_15080, M569_00080, M569_03030, M569_10480, M569_10507, M569_09561, M569_03579, M569_07521, M569_08828, M569_02726, M569_08949, M569_12171, M569_00038,
M569_03005, M569_08567, M569_09804, M569_08870, M569_02886, M569_13583, M569_06465, M569_04570, M569_12621, M569_09432, M569_05727, M569_05045, M569_09564, M569_06305, M569_06216, M569_09892, M569_17273, M569_02558, M569_03713, M569_13081, M569_01309, M569_12620, M569_10485, M569_17702, M569_09598,
M569_12910, M569_04104, M569_08363, M569_13234, M569_12593, M569_12535, M569_16677, M569_09712, M569_08391, M569_16856, M569_11647, M569_04269, M569_01771, M569_08103, M569_10542, M569_14993, M569_00281, M569_12957, M569_11407, M569_04680, M569_02920, M569_13345, M569_04621, M569_01911, M569_02715,
M569_07786, M569_03369, M569_07400, M569_06911, M569_09268, M569_05276, M569_12093, M569_08976, M569_13874, M569_00757, M569_11000, M569_01782, M569_02893, M569_05416, M569_15990, M569_10070, M569_14196, M569_13702, M569_02965, M569_11406, M569_04585, M569_16383, M569_09964, M569_10425, M569_13555,
M569_01383, M569_02543, M569_01192, M569_07409, M569_14278, M569_04155, M569_14171, M569_14572, M569_17485, M569_06003, M569_07787, M569_01108, M569_08246, M569_16374, M569_17305, M569_00693, M569_02086, M569_10684, M569_03982, M569_02051, M569_14578, M569_02846, M569_11719, M569_10902, M569_02367,
M569_01643, M569_12610, M569_05000, M569_12420, M569_15745, M569_04364, M569_06636, M569_00832, M569_05977, M569_04810, M569_01767, M569_07495, M569_09043, M569_00028, M569_13142, M569_10745, M569_09174, M569_15794, M569_07228, M569_01882, M569_01433, M569_10256, M569_09612, M569_16007, M569_07423,
M569_13292, M569_17381, M569_00991, M569_15344, M569_08295, M569_02775, M569_00283, M569_12696, M569_01046, M569_07453, M569_05115, M569_04465, M569_11357, M569_05478, M569_05434, M569_06480, M569_08916, M569_00794, M569_00699, M569_12203, M569_11554, M569_14539, M569_02464, M569_08561, M569_15607,
M569_01681, M569_09717, M569_08742, M569_11720, M569_07836, M569_10685, M569_04809, M569_05001, M569_09003, M569_14573, M569_01351, M569_07304, M569_08856, M569_08383, M569_16636, M569_03328, M569_17509, M569_08370, M569_04863, M569_07955, M569_08450, M569_03262, M569_06631, M569_10593, M569_15128,
M569_00053, M569_15285, M569_05703, M569_12248, M569_14676, M569_05195, M569_10316, M569_13856, M569_15993, M569_10443, M569_14758, M569_09625, M569_14641, M569_14402, M569_04946, M569_07611, M569_04399, M569_08830, M569_07608, M569_08283, M569_13387, M569_11622, M569_12970, M569_15313, M569_09993,
M569_10059, M569_16305, M569_02645, M569_03570, M569_04671, M569_10363, M569_10429, M569_14432, M569_04734, M569_11981, M569_08211, M569_10254, M569_10101, M569_14699, M569_00867, M569_02778, M569_02205, M569_01995, M569_04732, M569_15876, M569_11187, M569_00685, M569_12894, M569_15493, M569_15731,
M569_16110, M569_10494, M569_14532, M569_14415, M569_01845, M569_13433, M569_00213, M569_00299, M569_02335, M569_08247, M569_09516, M569_03750, M569_04736, M569_13658, M569_01895, M569_09662, M569_06781, M569_04599, M569_06167, M569_00245, M569_15615, M569_06611, M569_09914, M569_09767, M569_08367,
M569_01637, M569_13960, M569_09016, M569_02772, M569_10250, M569_07998, M569_02883, M569_05492, M569_11628, M569_10468, M569_06065, M569_03830, M569_06899, M569_04241, M569_16797, M569_08375, M569_11025, M569_04458, M569_16739, M569_06266, M569_13144, M569_15870, M569_04464, M569_11168, M569_16153,
M569_17045, M569_07846, M569_13174, M569_12802, M569_13743, M569_17683, M569_08634, M569_09114, M569_13963, M569_02090, M569_00068, M569_04219, M569_00396, M569_01609, M569_07500, M569_09507, M569_01054, M569_07262, M569_13155, M569_02528, M569_01484, M569_15453, M569_09542, M569_13544, M569_09936,
M569_16805, M569_01770, M569_11019, M569_15237, M569_17618, M569_07869, M569_09543, M569_11293, M569_09176, M569_14053, M569_07867, M569_16230, M569_12236, M569_02579, M569_02289, M569_11977, M569_06329, M569_11949, M569_04320, M569_05046, M569_15210, M569_15927, M569_11645, M569_13961, M569_00924,
M569_15551, M569_08359, M569_10856, M569_12822, M569_02602, M569_03299, M569_05038, M569_02790, M569_14047, M569_04872, M569_03998, M569_14210, M569_11626, M569_04024, M569_08763, M569_16729, M569_10607, M569_06265, M569_03298, M569_06573, M569_03038, M569_16789, M569_11440, M569_01486, M569_12992,
M569_10045, M569_08655, M569_10635, M569_02308, M569_15569, M569_09492, M569_11396, M569_01664, M569_07498, M569_04742, M569_13834, M569_07948, M569_00527, M569_03260, M569_07276, M569_08778, M569_13372, M569_09025, M569_14093, M569_00390, M569_03368, M569_01566, M569_04567, M569_07151, M569_00252,
M569_03322, M569_06143, M569_09181, M569_15869, M569_16799, M569_01872, M569_02892, M569_16487, M569_01434, M569_10284, M569_10098, M569_17171, M569_09760, M569_12916, M569_01740, M569_09362, M569_07991, M569_10067, M569_06246, M569_13098, M569_07871, M569_09245, M569_05843, M569_00901, M569_00964,
M569_06499, M569_14408, M569_00004, M569_11353, M569_07231, M569_11775, M569_07563, M569_04268, M569_14135, M569_16810, M569_13857, M569_08471, M569_13351
